A KEGG organism pathway
Organism: Mycoplasmopsis maculosa (Prokaryotes > Bacteria > Mycoplasmatota > Mycoplasmopsis)
Derived from the reference map by orthology, which does not show that the pathway is active here.

Reactions:
Pantetheine 4'-phosphate <=> Dephospho-CoA. ATP + Pantetheine 4'-phosphate <=> Diphosphate + Dephospho-CoA (R03035, EC 2.7.7.3). Catalysed by pantetheine-phosphate adenylyltransferase: coaD (NCTC10168_00387).
Dephospho-CoA => CoA. ATP + Dephospho-CoA <=> ADP + CoA (R00130, EC 2.7.1.24). Catalysed by dephospho-CoA kinase: NCTC10168_00636.
3-Aminopropanal => beta-Alanine. 3-Aminopropanal + NAD+ + H2O <=> beta-Alanine + NADH + H+ (R00904, EC 1.2.1.3). Catalysed by aldehyde dehydrogenase (NAD+): calB (NCTC10168_00181).
CoA + Apo-[acyl-carrier protein] => Acyl-carrier protein + Adenosine 3',5'-bisphosphate. CoA + Apo-[acyl-carrier protein] <=> Adenosine 3',5'-bisphosphate + Acyl-carrier protein (R01625, EC 2.7.8.7). Catalysed by holo-[acyl-carrier protein] synthase: acpS (NCTC10168_00444).

This pathway is Pantothenate and CoA biosynthesis - Mycoplasmopsis maculosa.
KEGG pathway mmau00770
Class: Metabolism > Metabolism of cofactors and vitamins
